LPS core biosynthesis in Colwellia psychrerythraea

Class: Bacterial outer membrane biogenesis. Proteins placed by automatic annotation (unreviewed entries).

Member: lipid IVA 3-deoxy-D-manno-octulosonic acid transferase (EC 2.4.99.12). Genes: ND2E_2803 (A0A099KQS9)
  lipid IVA (E. coli) + CMP-3-deoxy-beta-D-manno-octulosonate = alpha-Kdo-(2->6)-lipid IVA (E. coli) + CMP + H(+) [RHEA:28066]
Member: 3-deoxy-D-manno-octulosonic acid kinase (EC 2.7.1.166). Genes: kdkA (ND2E_2802, A0A099KP78)
  an alpha-Kdo-(2->6)-lipid IVA + ATP = a 4-O-phospho-alpha-Kdo-(2->6)-lipid IVA + ADP + H(+) [RHEA:74271]
